Ubiquinone and other terpenoid-quinone biosynthesis - Xenia sp. Carnegie-2017 (soft corals)
KEGG pathway xen00130
Organism: Xenia sp. Carnegie-2017 (soft corals) (Eukaryotes > Animals > other Eumetazoa > Cnidarians)
The steps and any description are KEGG's general ones. This genome's genes are matched to them by orthology.
Only part of this genome's gene assignments is listed here.
Class: Metabolism > Metabolism of cofactors and vitamins

[Ubiquinone biosynthesis, eukaryotes, 4-hydroxybenzoate + polyprenyl-PP => ubiquinone (module M00128, complete in this genome)]
Step 1: 4-Hydroxybenzoate + all-trans-Polyprenyl diphosphate => 4-Hydroxy-3-polyprenylbenzoate. all-trans-Polyprenyl diphosphate + 4-Hydroxybenzoate <=> 4-Hydroxy-3-polyprenylbenzoate + Diphosphate (R05000, EC 2.5.1.39). Catalysed by 4-hydroxybenzoate polyprenyltransferase: 124446109.
Step 2: 4-Hydroxy-3-polyprenylbenzoate => 3,4-Dihydroxy-5-polyprenylbenzoate. 4-Hydroxy-3-polyprenylbenzoate + 2 Reduced [2Fe-2S] ferredoxin + Oxygen + 2 H+ <=> 3,4-Dihydroxy-5-polyprenylbenzoate + 2 Oxidized [2Fe-2S] ferredoxin + H2O (R08770, EC 1.14.15.45). Catalysed by 4-hydroxy-3-polyprenylbenzoate 5-hydroxylase / 2-methoxy-6-polyprenylphenol 4-hydroxylase: 124443095.
Step 3: 3,4-Dihydroxy-5-polyprenylbenzoate => 3-Methoxy-4-hydroxy-5-polyprenylbenzoate. 3,4-Dihydroxy-5-polyprenylbenzoate + S-Adenosyl-L-methionine <=> 3-Methoxy-4-hydroxy-5-polyprenylbenzoate + S-Adenosyl-L-homocysteine (R08771, EC 2.1.1.114). Catalysed by polyprenyldihydroxybenzoate methyltransferase / 3-demethylubiquinol 3-O-methyltransferase: 124450633.
Step 4: 3-Methoxy-4-hydroxy-5-polyprenylbenzoate => 2-Polyprenyl-6-methoxyphenol. 3-Methoxy-4-hydroxy-5-polyprenylbenzoate <=> 2-Polyprenyl-6-methoxyphenol + CO2 (R08772, EC 4.1.1.130). Catalysed by 4-hydroxy-3-methoxy-5-polyprenylbenzoate decarboxylase: 124439184.
Step 5: 2-Polyprenyl-6-methoxyphenol => 2-Methoxy-6-all-trans-polyprenyl-1,4-benzoquinol. 2-Polyprenyl-6-methoxyphenol + 2 Reduced [2Fe-2S] ferredoxin + Oxygen + 2 H+ <=> 2-Methoxy-6-all-trans-polyprenyl-1,4-benzoquinol + 2 Oxidized [2Fe-2S] ferredoxin + H2O (R13426, EC 1.14.15.46). Catalysed by 4-hydroxy-3-polyprenylbenzoate 5-hydroxylase / 2-methoxy-6-polyprenylphenol 4-hydroxylase: 124443095.
Step 6: 2-Methoxy-6-all-trans-polyprenyl-1,4-benzoquinol => 5-Methoxy-2-methyl-3-(all-trans-polyprenyl)benzene-1,4-diol. S-Adenosyl-L-methionine + 2-Methoxy-6-all-trans-polyprenyl-1,4-benzoquinol <=> S-Adenosyl-L-homocysteine + 5-Methoxy-2-methyl-3-(all-trans-polyprenyl)benzene-1,4-diol (R09737, EC 2.1.1.201). Catalysed by 2-methoxy-6-polyprenyl-1,4-benzoquinol methylase: 124434847.
Step 7: 5-Methoxy-2-methyl-3-(all-trans-polyprenyl)benzene-1,4-diol <=> 2-Polyprenyl-3-methyl-6-methoxy-1,4-benzoquinone. Reaction R13456.
Step 8: 2-Polyprenyl-3-methyl-6-methoxy-1,4-benzoquinone => 2-Polyprenyl-3-methyl-5-hydroxy-6-methoxy-1,4-benzoquinone. 2-Polyprenyl-3-methyl-6-methoxy-1,4-benzoquinone + NADH + Oxygen <=> 2-Polyprenyl-3-methyl-5-hydroxy-6-methoxy-1,4-benzoquinone + NAD+ + H2O (R13408, EC 1.14.13.253). Catalysed by 3-demethoxyubiquinone 3-hydroxylase (NADH): 124448390.
Step 9: 2-Polyprenyl-3-methyl-5-hydroxy-6-methoxy-1,4-benzoquinone <=> Ubiquinone. 2-Polyprenyl-3-methyl-5-hydroxy-6-methoxy-1,4-benzoquinone + S-Adenosyl-L-methionine <=> Ubiquinone + S-Adenosyl-L-homocysteine (R08781, EC 2.1.1.64). Catalysed by polyprenyldihydroxybenzoate methyltransferase / 3-demethylubiquinol 3-O-methyltransferase: 124450633.

[Further reactions]
5-Methoxy-2-methyl-3-(all-trans-polyprenyl)benzene-1,4-diol => 3-Demethylubiquinol. 5-Methoxy-2-methyl-3-(all-trans-polyprenyl)benzene-1,4-diol + Reduced acceptor + Oxygen <=> 3-Demethylubiquinol + Acceptor + H2O (R12067, EC 1.14.99.60). Catalysed by 3-demethoxyubiquinol 3-hydroxylase: 124448390.
Phylloquinol => Vitamin K1 epoxide. Gla protein + Vitamin K1 epoxide + H2O <=> Gla protein precursor + Phylloquinol + CO2 + Oxygen (R05144, EC 4.1.1.90). Catalysed by vitamin K-dependent gamma-carboxylase: 124453722.
Vitamin K1 epoxide => Phylloquinone. Phylloquinone + Oxidized dithiothreitol + H2O <=> Vitamin K1 epoxide + Dithiothreitol (R03511, EC 1.17.4.4). Catalysed by vitamin-K-epoxide reductase (warfarin-sensitive): 124433813.
Links 2-Polyprenyl-3-methyl-6-methoxy-1,4-benzoquinone and 2-Polyprenyl-3-methyl-5-hydroxy-6-methoxy-1,4-benzoquinone. 2-Polyprenyl-3-methyl-6-methoxy-1,4-benzoquinone + Reduced acceptor + Oxygen <=> 2-Polyprenyl-3-methyl-5-hydroxy-6-methoxy-1,4-benzoquinone + Acceptor + H2O (R08775, EC 1.14.13.-). Catalysed by 3-demethoxyubiquinol 3-hydroxylase: 124448390.
Menaquinol => 2,3-Epoxymenaquinone. 2,3-Epoxymenaquinone + Gla protein + H2O <=> Menaquinol + Gla protein precursor + CO2 + Oxygen (R09991, EC 4.1.1.90). Catalysed by vitamin K-dependent gamma-carboxylase: 124453722.
2,3-Epoxymenaquinone => Menaquinone. 2,3-Epoxymenaquinone + Dithiothreitol <=> Menaquinone + Oxidized dithiothreitol + H2O (R09992, EC 1.17.4.4). Catalysed by vitamin-K-epoxide reductase (warfarin-sensitive): 124433813.
L-Tyrosine => 3-(4-Hydroxyphenyl)pyruvate. L-Tyrosine + 2-Oxoglutarate <=> 3-(4-Hydroxyphenyl)pyruvate + L-Glutamate (R00734, EC 2.6.1.5). Catalysed by tyrosine aminotransferase: 124436093, 124436602, 124437500, 124437501, 124448997, 124449634.
3-(4-Hydroxyphenyl)pyruvate => Homogentisate. 3-(4-Hydroxyphenyl)pyruvate + Oxygen <=> Homogentisate + CO2 (R02521, EC 1.13.11.27). Catalysed by 4-hydroxyphenylpyruvate dioxygenase: 124434516.
2-Hexaprenyl-3-methyl-5-hydroxy-6-methoxy-1,4-benzoquinone => Ubiquinone. 2-Hexaprenyl-3-methyl-5-hydroxy-6-methoxy-1,4-benzoquinone + S-Adenosyl-L-methionine <=> Ubiquinone-6 + S-Adenosyl-L-homocysteine (R02175, EC 2.1.1.64). Catalysed by polyprenyldihydroxybenzoate methyltransferase / 3-demethylubiquinol 3-O-methyltransferase: 124450633.
S-Adenosyl-L-methionine + 3-Demethylubiquinone-9 <=> S-Adenosyl-L-homocysteine + Ubiquinone-9 (R07235, EC 2.1.1.64). Catalysed by polyprenyldihydroxybenzoate methyltransferase / 3-demethylubiquinol 3-O-methyltransferase: 124450633.
2-Polyprenyl-6-methoxyphenol + Oxygen <=> 2-Polyprenyl-6-methoxy-1,4-benzoquinone + H2O (R08773, EC 1.14.13.-). Catalysed by 4-hydroxy-3-polyprenylbenzoate 5-hydroxylase / 2-methoxy-6-polyprenylphenol 4-hydroxylase: 124443095.
2-Polyprenyl-6-methoxy-1,4-benzoquinone + S-Adenosyl-L-methionine <=> 2-Polyprenyl-3-methyl-6-methoxy-1,4-benzoquinone + S-Adenosyl-L-homocysteine (R08774). Catalysed by 2-methoxy-6-polyprenyl-1,4-benzoquinol methylase: 124434847.

[Modules complete in this genome]
Ubiquinone biosynthesis, eukaryotes, 4-hydroxybenzoate + polyprenyl-PP => ubiquinone (M00128)
